Valine, leucine, and isoleucine metabolism in Vibrio tritonius JCM 16456
Subsystem of EMBL GEMs Vibrio tritonius JCM 16456, a genome-scale metabolic model of Vibrio tritonius JCM 16456. It holds 17 reactions and 19 genes.
The model file names no subsystems; reactions are grouped by the subsystem or pathway that their identifiers have in BiGG, VMH, KEGG or MetaCyc, so a group may be only a fragment of its pathway.

1. Dihydroxy-acid dehydratase (2,3-dihydroxy-3-methylbutanoate) (DHAD1), EC 4.2.1.9
   (R)-2,3-Dihydroxy-3-methylbutanoate => 3-Methyl-2-oxobutanoate + H2O  (cytosol)
   Genes: WP_068711297.1 or WP_068714068.1 or WP_068717220.1

2. 2-isopropylmalate synthase (IPPS), EC 2.3.3.13
   3-Methyl-2-oxobutanoate + Acetyl-CoA + H2O => 3-Carboxy-3-hydroxy-4-methylpentanoate + Coenzyme A + H+  (cytosol)
   Genes: WP_068715136.1

3. 2-isopropylmalate hydratase (IPPMIb), EC 4.2.1.33
   2-Isopropylmaleate + H2O <=> 3-Carboxy-3-hydroxy-4-methylpentanoate  (cytosol)
   Genes: WP_082712216.1 or (WP_068715140.1 and WP_068715142.1)

4. Valine transaminase (VALTA), EC 2.6.1.6
   2-Oxoglutarate + L-Valine <=> 3-Methyl-2-oxobutanoate + L-Glutamate  (cytosol)
   Genes: WP_068712727.1

5. Valine-pyruvate aminotransferase (VPAMTr), EC 2.6.1.66
   3-Methyl-2-oxobutanoate + L-Alanine => Pyruvate + L-Valine  (cytosol)
   Genes: WP_068715818.1

6. 2-aceto-2-hydroxybutanoate synthase (ACHBS), EC 2.2.1.6
   2-Oxobutanoate + H+ + Pyruvate => (S)-2-Aceto-2-hydroxybutanoate + CO2  (cytosol)
   Genes: WP_068712995.1 or (WP_068711299.1 and WP_068711301.1) or (WP_068715126.1 and WP_068715128.1)

7. Ketol-acid reductoisomerase (2-Acetolactate) (KARA2), EC 1.1.1.86
   (S)-2-Aceto-2-hydroxybutanoate + H+ + Nicotinamide adenine dinucleotide phosphate - reduced <=> (R)-2,3-Dihydroxy-3-methylpentanoate + Nicotinamide adenine dinucleotide phosphate  (cytosol)
   Genes: WP_068711351.1

8. Dihydroxy-acid dehydratase (2,3-dihydroxy-3-methylpentanoate) (DHAD2), EC 4.2.1.9
   (R)-2,3-Dihydroxy-3-methylpentanoate => (S)-3-Methyl-2-oxopentanoate + H2O  (cytosol)
   Genes: WP_068711297.1 or WP_068714068.1 or WP_068717220.1

9. Isoleucine transaminase (ILETA), EC 2.6.1.42
   2-Oxoglutarate + L-Isoleucine <=> (S)-3-Methyl-2-oxopentanoate + L-Glutamate  (cytosol)
   Genes: WP_068712727.1

10. Leucine transaminase (LEUTA), EC 2.6.1.67
   2-Oxoglutarate + L-Leucine <=> 4-Methyl-2-oxopentanoate + L-Glutamate  (cytosol)
   Genes: WP_068712727.1

11. Leucine transaminase (irreversible) (LEUTAi), EC 2.6.1.67
   4-Methyl-2-oxopentanoate + L-Glutamate => 2-Oxoglutarate + L-Leucine  (cytosol)
   Genes: WP_068713153.1

12. Acetolactate synthase (ACLS), EC 2.2.1.6
   H+ + 2 Pyruvate => (S)-2-Acetolactate + CO2  (cytosol)
   Genes: WP_068712995.1 or (WP_068711299.1 and WP_068711301.1) or (WP_068715126.1 and WP_068715128.1)

13. Ketol-acid reductoisomerase (2,3-dihydroxy-3-methylbutanoate) (KARA1), EC 1.1.1.86
   (R)-2,3-Dihydroxy-3-methylbutanoate + Nicotinamide adenine dinucleotide phosphate <=> (S)-2-Acetolactate + H+ + Nicotinamide adenine dinucleotide phosphate - reduced  (cytosol)
   Genes: WP_068711351.1

14. 3-isopropylmalate dehydrogenase (IPMD), EC 1.1.1.85
   3-Carboxy-2-hydroxy-4-methylpentanoate + Nicotinamide adenine dinucleotide => 3-Carboxy-4-methyl-2-oxopentanoate + H+ + Nicotinamide adenine dinucleotide - reduced  (cytosol)
   Genes: WP_068715138.1

15. 2-Oxo-4-methyl-3-carboxypentanoate decarboxylation (OMCDC), EC 1.1.1.85
   3-Carboxy-4-methyl-2-oxopentanoate + H+ => 4-Methyl-2-oxopentanoate + CO2  (cytosol)
   Genes: WP_068715138.1 (can also be spontaneous)

16. 3-isopropylmalate dehydratase (IPPMIa), EC 4.2.1.33
   3-Carboxy-2-hydroxy-4-methylpentanoate <=> 2-Isopropylmaleate + H2O  (cytosol)
   Genes: WP_082712216.1 or (WP_068715140.1 and WP_068715142.1)

17. L-threonine deaminase (THRD_L), EC 4.3.1.19
   L-Threonine => 2-Oxobutanoate + Ammonium  (cytosol)
   Genes: WP_068711295.1 or WP_068713580.1